# Cell cycle organisation > DNA replication > telomere replication > telomere integrity maintenance complex > component CTC1

Organism: Erigeron canadensis
Source: MapMan bin assignment (PLAZA 5.0)

Genes assigned to this bin (1):
- ECA232G1194

Identifier: 13.2.5.2.3
Parent bin: Cell cycle organisation > DNA replication > telomere replication > telomere integrity maintenance complex
